Pathway: Fanconi anemia pathway - Drosophila grimshawi
KEGG pathway dgr03460
Organism: Drosophila grimshawi (Eukaryotes > Animals > Insects > Diptera)
Derived from the reference map by orthology, which does not show that the pathway is active here.
Class: Genetic Information Processing > Replication and repair

The Fanconi anemia pathway is required for the efficient repair of damaged DNA, especially interstrand cross-links (ICLs). DNA ICL is directly recognized by FANCM and associated proteins, that recruit the FA core complex. The FA core complex monoubiquitinates FANCD2 and FANCI. The monoubiquitinated FANCD2/FANCI becomes an active form and interacts with a series of DNA repair proteins and facilitates downstream repair pathways. Fanconi anemia is caused by mutations in one of at least 13 FA genes and is characterized by congenital growth abnormalities, bone marrow failure and cancer predisposition.

Interactions and regulation (reference wiring, genes placed by orthology):
Key: -> activation, -| inhibition, => induced expression, =| repressed expression, --- binding, -+- dissociation, ..> indirect effect, -/- lost interaction, ... state change.
mei-41 phosphorylates Fancm and FANCI
the complex of Usp1 + 6560409 [WDR48] -| Fancl
The complex of Fancm + Fancl ubiquitinates FANCI and Fancd2
the complex of Blm + Top3alpha/Top3beta --- Fancm; RPA2/RPA3

Genes:
mei-41 (6566559): serine/threonine-protein kinase ATR [K06640; EC 2.7.11.1]
Fancm (6568823): Fanconi anemia group M protein [K10896]
Fancl (6567588): uncharacterized protein LOC6567588 isoform X1 [K10606; EC 2.3.2.27]
6560409: WD repeat-containing protein 48 homolog [K15361]
Usp1 (6569747): ubiquitin carboxyl-terminal hydrolase 1 [K11832; EC 3.4.19.12]
FANCI (6568859): Fanconi anemia group I protein [K10895]
Fancd2 (6568564): Fanconi anemia group D2 protein [K10891]
6569499: DNA repair protein RAD51 homolog 3 [K10870]
spn-A (6564134): DNA repair protein Rad51 homolog [K04482]
Mlh1 (6560192): DNA mismatch repair protein Mlh1 [K08734]
Pms2 (6560152): mismatch repair endonuclease PMS2 isoform X2 [K10858]
Rev1 (6556857): DNA repair protein Rev1 isoform X1 [K03515; EC 2.7.7.-]
DNApol-zeta (6559760): DNA polymerase zeta catalytic subunit isoform X2 [K02350; EC 2.7.7.7]
DNApol-eta (6557860): DNApol-eta [K03509; EC 2.7.7.7]
PolI (6563077): DNA polymerase iota [K03510; EC 2.7.7.7]
Top3alpha (6562244): DNA topoisomerase 3-alpha isoform X1 [K03165; EC 5.6.2.1]
Top3beta (6565409): DNA topoisomerase 3-beta [K03165; EC 5.6.2.1]
Blm (6567886): Bloom syndrome protein homolog [K10901; EC 5.6.2.4]
RpA-70 (6563395): replication protein
RPA2 (6566893): replication protein [K10739]
RPA3 (6565853): replication protein [K10740]
mus81 (6564621): crossover junction endonuclease MUS81 [K08991; EC 3.1.22.-]
mms4 (6560390): crossover junction endonuclease EME1 [K10882; EC 3.1.22.-]
mei-9 (6565601): DNA repair endonuclease XPF [K10848; EC 3.1.-.-]
Ercc1 (6569132): DNA excision repair protein ERCC-1 [K10849]
slx1 (6563182): structure-specific endonuclease subunit SLX1 homolog [K15078; EC 3.6.1.-]
